Glutathione metabolism in Enterococcus faecium ERR2221317
Subsystem of AGORA2 Enterococcus faecium ERR2221317, a genome-scale metabolic model of Enterococcus faecium ERR2221317, version 2.01. It holds 4 reactions and 5 genes.

- L-cysteinylglycine + H2O => L-cysteine + Glycine in the cytosol. Alanyl Aminopeptidase (Cys-Gly) (EC 3.4.11.1, 3.4.11.2, 3.4.11.23, 3.4.13.-, 3.4.13.18), encoded by ERR2221317.contigs.RAST.CDS.295 or ERR2221317.contigs.RAST.CDS.2593 or ERR2221317.contigs.RAST.CDS.2030. Rhea 28786; KEGG R00899; MetaNetX MNXR95828.
- ATP + L-cysteine + L-glutamate => ADP + gamma-L-Glutamyl-L-cysteine + H+ + phosphate in the cytosol. Gamma-Glutamylcysteine Synthetase (EC 6.3.2.2), encoded by ERR2221317.contigs.RAST.CDS.1422. Rhea 13288; KEGG R00894; MetaNetX MNXR100074.
- ATP + gamma-L-Glutamyl-L-cysteine + Glycine => ADP + Reduced glutathione + H+ + phosphate in the cytosol. Glutathione Synthetase (EC 6.3.2.3), encoded by ERR2221317.contigs.RAST.CDS.1422. Rhea 13560; KEGG R00497; MetaNetX MNXR100450.
- 2 Reduced glutathione + NADP+ <=> Oxidized glutathione + H+ + NADPH in the cytosol. glutathione disulfide reductase (EC 1.8.1.7), encoded by ERR2221317.contigs.RAST.CDS.493. MetaNetX MNXR2826.